Organism: Canis lupus familiaris

Receptors in cell-cell communication lists:
SIGLEC1: listed by ConnectomeDB2025; inferred from the human pair; PMID 11238599

Ligand: SPN